Lipoate biosynthesis in Amycolatopsis mediterranei S699

Genome GCF_000220945.1 (Actinomycetota); 3 of 3 orthologous groups present.

- LipA, Lipoate synthase (COG0320; EC 2.8.1.8): RAM_RS09170 (WP_013223711.1, 333 aa), RAM_RS10925 (WP_014466774.1, 333 aa)
- LipB, Lipoate-protein ligase B (COG0321; EC 2.3.1.181): RAM_RS10950 (WP_013224047.1, 247 aa)
- LplA, Lipoate-protein ligase A (COG0095; EC 6.3.1.20): RAM_RS10555 (WP_013223980.1, 243 aa)
